Coenzyme metabolism > thiamine pyrophosphate biosynthesis
Manihot esculenta, MapMan bin assignment (MapMan store resource 540)

Identifier: 7.2
Parent bin: Coenzyme metabolism
Child terms with annotated genes: Coenzyme metabolism > thiamine pyrophosphate biosynthesis > pyrimidine moiety (2); Coenzyme metabolism > thiamine pyrophosphate biosynthesis > thiazole moiety (4); Coenzyme metabolism > thiamine pyrophosphate biosynthesis > bifunctional hydroxymethylpyrimidine kinase and thiamine-phosphate diphosphorylase (Th1) (1); Coenzyme metabolism > thiamine pyrophosphate biosynthesis > thiamine monophosphate phosphatase (Th2) (4); Coenzyme metabolism > thiamine pyrophosphate biosynthesis > thiamine diphosphokinase (2); Coenzyme metabolism > thiamine pyrophosphate biosynthesis > thiamine diphosphate transporter (2)

Coenzyme metabolism > thiamine pyrophosphate biosynthesis > pyrimidine moiety (2):
LOC110616265, manes.02g121700

Coenzyme metabolism > thiamine pyrophosphate biosynthesis > thiazole moiety (4):
LOC110601845, LOC110611614, LOC110601629, LOC110610461

Coenzyme metabolism > thiamine pyrophosphate biosynthesis > bifunctional hydroxymethylpyrimidine kinase and thiamine-phosphate diphosphorylase (Th1) (1):
LOC110625111

Coenzyme metabolism > thiamine pyrophosphate biosynthesis > thiamine monophosphate phosphatase (Th2) (4):
LOC110620074, LOC110630194, LOC110620070, LOC110622599

Coenzyme metabolism > thiamine pyrophosphate biosynthesis > thiamine diphosphokinase (2):
LOC110614677, LOC110612534

Coenzyme metabolism > thiamine pyrophosphate biosynthesis > thiamine diphosphate transporter (2):
LOC110601884 LOC110611755
